L-serine biosynthesis in Chlorella sorokiniana

Class: Amino-acid biosynthesis. Proteins placed by automatic annotation (unreviewed entries).

Sub-pathway: L-serine from 3-phospho-D-glycerate
Step 1 of 3: phosphoglycerate dehydrogenase (EC 1.1.1.95). Genes: C2E21_0744 (A0A2P6U1Y0)
  (2R)-3-phosphoglycerate + NAD(+) = 3-phosphooxypyruvate + NADH + H(+) [RHEA:12641]
Step 2 of 3: phosphoserine transaminase (EC 2.6.1.52). Genes: C2E21_2225 (A0A2P6TXE6)
  O-phospho-L-serine + 2-oxoglutarate = 3-phosphooxypyruvate + L-glutamate [RHEA:14329]
  4-(phosphooxy)-L-threonine + 2-oxoglutarate = (R)-3-hydroxy-2-oxo-4-phosphooxybutanoate + L-glutamate [RHEA:16573]
